Organism: Actinoplanes italicus. Proteins placed by automatic annotation (unreviewed entries).

Sub-pathway: glycine from L-serine
Step 1 of 1: glycine hydroxymethyltransferase (EC 2.1.2.1). Genes: glyA (CLV67_102546, A0A2T0KMA7), glyA (CLV67_101771, A0A2T0KQK9)
  (6R)-5,10-methylene-5,6,7,8-tetrahydrofolate + glycine + H2O = (6S)-5,6,7,8-tetrahydrofolate + L-serine [RHEA:15481]

Pathway: glycine biosynthesis (amino-acid biosynthesis) in Actinoplanes italicus.
